MapMan bin: Solute transport > carrier-mediated transport > VIT family
Species: Glycine max
Database: MapMan bin assignment (PLAZA 5.0)
Identifier: 24.2.12
Parent bin: Solute transport > carrier-mediated transport
Child terms with annotated genes: Solute transport > carrier-mediated transport > VIT family > metal cation transporter (VIT) (3); Solute transport > carrier-mediated transport > VIT family > metal cation transporter (MEB) (3); Solute transport > carrier-mediated transport > VIT family > iron cation transporter (VTL) (16)

Solute transport > carrier-mediated transport > VIT family > metal cation transporter (VIT) (3):
- LOC100776858 (vacuolar iron transporter 1)
- LOC100814227 (vacuolar iron transporter 1)
- LOC100793585 (vacuolar iron transporter 1)

Solute transport > carrier-mediated transport > VIT family > metal cation transporter (MEB) (3):
- LOC100788580 (membrane protein of ER body-like protein)
- LOC100789148 (membrane protein of ER body 2)
- LOC100800852 (membrane protein of ER body-like protein)

Solute transport > carrier-mediated transport > VIT family > iron cation transporter (VTL) (16):
LOC100790996 LOC100791523 N-21 LOC100802489 LOC100810586 Glyma.05G121400 LOC100807991 LOC100802179 LOC100811713 LOC100817158 LOC100809524 LOC100814343 Glyma.01G160600 LOC100815165 LOC100527486 LOC121175311
